MapMan bin: Protein modification > glycosylation > N-linked glycosylation > dolichol-phosphate-linked oligosaccharide precursor assembly > alpha-1,2-mannosyltransferase (ALG11)
Species: Musa acuminata
Database: MapMan bin assignment (PLAZA 5.0)
Identifier: 18.1.1.4.5
Parent bin: Protein modification > glycosylation > N-linked glycosylation > dolichol-phosphate-linked oligosaccharide precursor assembly

Genes assigned to this bin (4):
Ma10_g18240, Ma10_g18250, Ma06_g12590, Ma10_g18200
